Regulon: LOC101492434 targets
Species: Cicer arietinum
Database: PlantRegMap
Method: promoter motif matches that lie in conserved elements or pass the FunTFBS conservation filter

Targets with a functional binding site (FunTFBS) (20):
LOC101512767, LOC101506923, LOC101493578, LOC101513365, LOC101491702, LOC101497125, LOC101495645, LOC105852338, LOC101504079, LOC101503687, LOC101495842, LOC101500802, LOC101493027, LOC101488341, LOC101500870, LOC101497446, LOC101512871, LOC101504386, LOC101497713, LOC101510339

Targets with a motif in a conserved element (120):
CDPK1, CiarC_r002, LOC101489265, LOC101489430, LOC101490099, LOC101490143, LOC101490171, LOC101490458, LOC101490461, LOC101490765, LOC101491399, LOC101491723, LOC101492024, LOC101492180, LOC101492705, LOC101492819, LOC101493037, LOC101493056, LOC101493626, LOC101493917, LOC101494151, LOC101494167, LOC101494237, LOC101494372, LOC101494778,
LOC101494788, LOC101495160, LOC101495163, LOC101495490, LOC101495590, LOC101495599, LOC101495794, LOC101495971, LOC101496193, LOC101496552, LOC101497448, LOC101498127, LOC101498138, LOC101498188, LOC101498432, LOC101499040, LOC101499384, LOC101499806, LOC101500005, LOC101500329, LOC101500623, LOC101500811, LOC101500826, LOC101500954, LOC101500992,
LOC101501201, LOC101501493, LOC101501500, LOC101501581, LOC101501686, LOC101501834, LOC101502509, LOC101503158, LOC101503412, LOC101503415, LOC101504183, LOC101504196, LOC101504701, LOC101504719, LOC101505001, LOC101505409, LOC101505714, LOC101505812, LOC101506231, LOC101506588, LOC101506696, LOC101507025, LOC101507479, LOC101507748, LOC101508011,
LOC101508131, LOC101508769, LOC101508861, LOC101509045, LOC101509087, LOC101509337, LOC101509376, LOC101509580, LOC101509590, LOC101509739, LOC101510051, LOC101510211, LOC101510610, LOC101510653, LOC101510779, LOC101511198, LOC101511257, LOC101511736, LOC101512110, LOC101512214, LOC101512355, LOC101512400, LOC101512478, LOC101512538, LOC101512719,
LOC101512782, LOC101513192, LOC101513277, LOC101513526, LOC101513621, LOC101513647, LOC101514376, LOC101514657, LOC101514934, LOC105851068, LOC105852090, LOC105852280, LOC105853009, LOC105853049, LOC105853095, ndhB, rps12, TRNAD-GUC, TRNAI-AAU, trnfM-CAU
